Hydrogen sulfide biosynthesis in Brucella gallinifaecis

Class: Sulfur metabolism. Proteins placed by automatic annotation (unreviewed entries).

Sub-pathway: sulfite from sulfate
Step 1 of 3: sulfate adenylyltransferase (EC 2.7.7.4). Genes: cysD (FHY56_09670, A0A502BMZ1)
  sulfate + ATP + H(+) = adenosine 5'-phosphosulfate + diphosphate [RHEA:18133]
Step 1 of 3: sulfate adenylyltransferase (EC 2.7.7.4); adenylyl-sulfate kinase (EC 2.7.1.25). Genes: cysN (FHY56_09675, A0A502BQF8)
  sulfate + ATP + H(+) = adenosine 5'-phosphosulfate + diphosphate [RHEA:18133]
  adenosine 5'-phosphosulfate + ATP = 3'-phosphoadenylyl sulfate + ADP + H(+) [RHEA:24152]
